Methylglyoxal degradation in Exophiala dermatitidis NIH/UT8656

Class: Secondary metabolite metabolism. Proteins placed by automatic annotation (unreviewed entries).

Sub-pathway: (R)-lactate from methylglyoxal
Step 1 of 2: lactoylglutathione lyase (EC 4.4.1.5). Genes: HMPREF1120_08194 (H6C7Z8)
  (R)-S-lactoylglutathione = methylglyoxal + glutathione [RHEA:19069]
Step 2 of 2: hydroxyacylglutathione hydrolase (EC 3.1.2.6). Genes: HMPREF1120_01316 (H6BMZ3)
  an S-(2-hydroxyacyl)glutathione + H2O = a 2-hydroxy carboxylate + glutathione + H(+) [RHEA:21864]
